Chemical carcinogenesis - DNA adducts - Phyllostomus discolor (pale spear-nosed bat)
KEGG pathway pdic05204
Organism: Phyllostomus discolor (pale spear-nosed bat) (Eukaryotes > Animals > Mammals > Chiroptera)
Genes are placed on KEGG's reference pathway by orthology. The organism may not use every step.
Class: Human Diseases > Cancer: overview

[Genes]
114490628: carbonyl reductase [NADPH] 1 [K00079; EC 1.1.1.184, 1.1.1.189, 1.1.1.197]
114508650: arylamine N-acetyltransferase 1 [K00622; EC 2.3.1.5]
114508709: arylamine N-acetyltransferase 1-like [K00622; EC 2.3.1.5]
114491764: UDP-glucuronosyltransferase 2A3 isoform X1 [K00699; EC 2.4.1.17]
UGT2A3 (114491865): UDP-glucuronosyltransferase 2A3 [K00699; EC 2.4.1.17]
114492295: UDP-glucuronosyltransferase 2B31-like isoform X1 [K00699; EC 2.4.1.17]
114492296: UDP-glucuronosyltransferase 2B31-like isoform X2 [K00699; EC 2.4.1.17]
114492463: LOW QUALITY PROTEIN: UDP-glucuronosyltransferase 2A1-like [K00699; EC 2.4.1.17]
114494130: UDP-glucuronosyltransferase 1A3-like [K00699; EC 2.4.1.17]
114494131: UDP-glucuronosyltransferase 1-6-like [K00699; EC 2.4.1.17]
114494134: UDP-glucuronosyltransferase 1A10-like [K00699; EC 2.4.1.17]
114494135: UDP-glucuronosyltransferase 1A10-like [K00699; EC 2.4.1.17]
114494355: UDP-glucuronosyltransferase 1-6-like isoform X3 [K00699; EC 2.4.1.17]
118499650: LOW QUALITY PROTEIN: UDP-glucuronosyltransferase 2A3-like [K00699; EC 2.4.1.17]
114488950: glutathione S-transferase Mu 1-like [K00799; EC 2.5.1.18]
GSTM3 (114489162): LOW QUALITY PROTEIN: glutathione S-transferase Mu 3 [K00799; EC 2.5.1.18]
GSTM4 (114489165): LOW QUALITY PROTEIN: glutathione S-transferase Mu 4 [K00799; EC 2.5.1.18]
114494580: glutathione S-transferase A4 [K00799; EC 2.5.1.18]
114494581: glutathione S-transferase alpha-4-like [K00799; EC 2.5.1.18]
114494628: glutathione S-transferase A2-like isoform X3 [K00799; EC 2.5.1.18]
GSTO1 (114496727): glutathione S-transferase omega-1 [K00799; EC 2.5.1.18]
GSTO2 (114497484): glutathione S-transferase omega-2 [K00799; EC 2.5.1.18]
MGST2 (114504295): microsomal glutathione S-transferase 2 isoform X2 [K00799; EC 2.5.1.18]
114509465: glutathione S-transferase theta-3-like [K00799; EC 2.5.1.18]
114509683: glutathione S-transferase theta-1 isoform X2 [K00799; EC 2.5.1.18]
114509790: glutathione S-transferase theta-2B-like [K00799; EC 2.5.1.18]
114510064: glutathione S-transferase theta-4-like [K00799; EC 2.5.1.18]
MGST3 (114511854): microsomal glutathione S-transferase 3 [K00799; EC 2.5.1.18]
MGST1 (114513352): microsomal glutathione S-transferase 1 [K00799; EC 2.5.1.18]
114500476: sulfotransferase 1A1 [K01014; EC 2.8.2.1]
EPHX1 (114512342): epoxide hydrolase 1 [K01253; EC 3.3.2.9]
HPGDS (114492842): hematopoietic prostaglandin D synthase isoform X2 [K04097; EC 5.3.99.2, 2.5.1.18]
114492343: cytochrome P450 1A1 [K07408; EC 1.14.14.1]
114492026: LOW QUALITY PROTEIN: cytochrome P450 1A2-like [K07409; EC 1.14.14.1]
114500131: cytochrome P450 1B1 [K07410; EC 1.14.14.1]
114496070: cytochrome P450 2C21-like [K07413; EC 1.14.14.1]
114496071: cytochrome P450 2C21-like [K07413; EC 1.14.14.1]
114496072: cytochrome P450 2C19-like isoform X2 [K07413; EC 1.14.14.1]
114497455: cytochrome P450 2C44-like [K07413; EC 1.14.14.1]
114497239: LOW QUALITY PROTEIN: cytochrome P450 2E1 [K07415; EC 1.14.14.-]
114492349: cytochrome P450 3A12 isoform X1 [K07424; EC 1.14.14.1]
114492360: cytochrome P450 3A12-like isoform X1 [K07424; EC 1.14.14.1]
SULT2A1 (114511474): bile salt sulfotransferase [K11822; EC 2.8.2.14]
PTGS2 (114511915): prostaglandin G/H synthase 2 [K11987; EC 1.14.99.1]
GSTK1 (114507824): glutathione S-transferase kappa 1 isoform X1 [K13299; EC 2.5.1.18]
HSD11B1L (114503624): hydroxysteroid 11-beta-dehydrogenase 1-like protein isoform X1 [K15680; EC 1.1.1.146]
HSD11B1 (114511869): corticosteroid 11-beta-dehydrogenase isozyme 1 [K15680; EC 1.1.1.146]
114499161: glutathione S-transferase P 1 [K23790; EC 2.5.1.18]
114499463: glutathione S-transferase P isoform X1 [K23790; EC 2.5.1.18]
